Organism: Chenopodium quinoa
Source: MapMan bin assignment (MapMan store resource 546)

Genes assigned to this bin (6):
aur62002902-ra, aur62018350-ra, aur62030316-ra, aur62031746-ra, aur62032631-ra, aur62035261-ra

MapMan bin: External stimuli response > pathogen > defense mechanisms > systemic acquired resistance (SAR) > NPR1-interactive transcription factor (TGA)
Identifier: 26.9.3.1.2
Parent bin: External stimuli response > pathogen > defense mechanisms > systemic acquired resistance (SAR)
